IMP biosynthesis via de novo pathway in candidate division MSBL1 archaeon SCGC-AAA261D19

Class: Purine metabolism. Proteins placed by automatic annotation (unreviewed entries).

Sub-pathway: 5-amino-1-(5-phospho-D-ribosyl)imidazole from N(2)-formyl-N(1)-(5-phospho-D-ribosyl)glycinamide
Step 1 of 2: phosphoribosylformylglycinamidine synthase (EC 6.3.5.3). Genes: purS (AKJ43_00145, A0A133V8V1), purL (AKJ43_00140, A0A133V905)
  N(2)-formyl-N(1)-(5-phospho-beta-D-ribosyl)glycinamide + L-glutamine + ATP + H2O = 2-formamido-N(1)-(5-O-phospho-beta-D-ribosyl)acetamidine + L-glutamate + ADP + phosphate + H(+) [RHEA:17129]
Step 1 of 2: phosphoribosylformylglycinamidine synthase (EC 6.3.5.3); glutaminase (EC 3.5.1.2). Genes: purQ (AKJ43_00135, A0A133V8Z3)
  N(2)-formyl-N(1)-(5-phospho-beta-D-ribosyl)glycinamide + L-glutamine + ATP + H2O = 2-formamido-N(1)-(5-O-phospho-beta-D-ribosyl)acetamidine + L-glutamate + ADP + phosphate + H(+) [RHEA:17129]
  L-glutamine + H2O = L-glutamate + NH4(+) [RHEA:15889]

Sub-pathway: 5-amino-1-(5-phospho-D-ribosyl)imidazole-4-carboxylate from 5-amino-1-(5-phospho-D-ribosyl)imidazole (N5-CAIR route)
Step 2 of 2: 5-(carboxyamino)imidazole ribonucleotide mutase (EC 5.4.99.18). Genes: AKJ43_00095 (A0A133V8X2)
  5-carboxyamino-1-(5-phospho-D-ribosyl)imidazole + H(+) = 5-amino-1-(5-phospho-D-ribosyl)imidazole-4-carboxylate [RHEA:13193]

Sub-pathway: 5-amino-1-(5-phospho-D-ribosyl)imidazole-4-carboxamide from 5-amino-1-(5-phospho-D-ribosyl)imidazole-4-carboxylate
Step 1 of 2: phosphoribosylaminoimidazolesuccinocarboxamide synthase (EC 6.3.2.6). Genes: purC (AKJ43_00100, A0A133V8W5)
  5-amino-1-(5-phospho-D-ribosyl)imidazole-4-carboxylate + L-aspartate + ATP = (2S)-2-[5-amino-1-(5-phospho-beta-D-ribosyl)imidazole-4-carboxamido]succinate + ADP + phosphate + 2 H(+) [RHEA:22628]
Step 2 of 2: adenylosuccinate lyase (EC 4.3.2.2). Genes: AKJ43_00035 (A0A133V8W1)
  N(6)-(1,2-dicarboxyethyl)-AMP = fumarate + AMP [RHEA:16853]
  (2S)-2-[5-amino-1-(5-phospho-beta-D-ribosyl)imidazole-4-carboxamido]succinate = 5-amino-1-(5-phospho-beta-D-ribosyl)imidazole-4-carboxamide + fumarate [RHEA:23920]

Sub-pathway: 5-formamido-1-(5-phospho-D-ribosyl)imidazole-4-carboxamide from 5-amino-1-(5-phospho-D-ribosyl)imidazole-4-carboxamide (formate route)
Step 1 of 1: formate--phosphoribosylaminoimidazolecarboxamide ligase (EC 6.3.4.23). Genes: purP (AKJ43_00090, A0A133V8W7)
  5-amino-1-(5-phospho-beta-D-ribosyl)imidazole-4-carboxamide + formate + ATP = 5-formamido-1-(5-phospho-D-ribosyl)imidazole-4-carboxamide + ADP + phosphate [RHEA:24836]

Not placed at a step:
Other members. Genes: AKJ43_00110 (A0A133V8W8)
